Organism: Allofranklinella schreckenbergeri. Proteins placed by automatic annotation (unreviewed entries).

Member: thymidylate synthase (EC 2.1.1.45). Genes: thyA (EBQ25_01450, A0A3M6QIT9)
  dUMP + (6R)-5,10-methylene-5,6,7,8-tetrahydrofolate = 7,8-dihydrofolate + dTMP [RHEA:12104]

Pathway: dTTP biosynthesis (pyrimidine metabolism) in Allofranklinella schreckenbergeri.
